Organism: Beta vulgaris subsp. vulgaris
Source: MapMan bin assignment (MapMan store resource 534)

Genes assigned to this bin (2):
- bv1_019190_icyq
- bv1_019170_jxpf

MapMan bin: Amino acid metabolism > amino acid degradation > aromatic amino acids > tyrosine > maleylacetoacetate isomerase (MAAI)
Identifier: 4.6.8.4.3
Parent bin: Amino acid metabolism > amino acid degradation > aromatic amino acids > tyrosine
